Pathway: Thiamine metabolism - Kosakonia cowanii
KEGG pathway kco00730
Organism: Kosakonia cowanii (Prokaryotes > Bacteria > Enterobacteria > Kosakonia)
Derived from the reference map by orthology, which does not show that the pathway is active here.
Class: Metabolism > Metabolism of cofactors and vitamins

[Thiamine biosynthesis, prokaryotes, AIR (+ DXP/tyrosine) => TMP/TPP (module M00127, complete in this genome)]
1) Sulfur-carrier protein => Adenylyl-[sulfur-carrier protein]. Sulfur-carrier protein + ATP <=> Adenylyl-[sulfur-carrier protein] + Diphosphate (R07459, EC 2.7.7.73). Catalysed by sulfur carrier protein ThiS adenylyltransferase: BWI95_00705.
2) Adenylyl-[sulfur-carrier protein] => Thiocarboxy-[sulfur-carrier protein]. [Enzyme]-S-sulfanylcysteine + Adenylyl-[sulfur-carrier protein] + Reduced acceptor <=> AMP + Thiocarboxy-[sulfur-carrier protein] + [Enzyme]-cysteine + Acceptor (R07461, EC 2.8.1.4). Catalysed by tRNA uracil 4-sulfurtransferase: BWI95_11030.
3) New starting compound: L-Tyrosine => Iminoglycine. L-Tyrosine + S-Adenosyl-L-methionine + Reduced acceptor <=> Iminoglycine + 4-Cresol + 5'-Deoxyadenosine + L-Methionine + Acceptor (R10246, EC 4.1.99.19). Catalysed by 2-iminoacetate synthase: BWI95_00720.
4) 1-Deoxy-D-xylulose 5-phosphate + Iminoglycine + Thiocarboxy-[sulfur-carrier protein] => 2-[(2R,5Z)-2-Carboxy-4-methylthiazol-5(2H)-ylidene]ethyl phosphate. 1-Deoxy-D-xylulose 5-phosphate + Iminoglycine + Thiocarboxy-[sulfur-carrier protein] <=> 2-[(2R,5Z)-2-Carboxy-4-methylthiazol-5(2H)-ylidene]ethyl phosphate + Sulfur-carrier protein + 2 H2O (R10247, EC 2.8.1.10). Catalysed by thiazole synthase: BWI95_00715.
5) 2-[(2R,5Z)-2-Carboxy-4-methylthiazol-5(2H)-ylidene]ethyl phosphate => 2-(2-Carboxy-4-methylthiazol-5-yl)ethyl phosphate. Reaction R09977. No gene is listed for this step.
6) New starting compound: Aminoimidazole ribotide => 4-Amino-2-methyl-5-(phosphooxymethyl)pyrimidine. Aminoimidazole ribotide + S-Adenosyl-L-methionine <=> 4-Amino-2-methyl-5-(phosphooxymethyl)pyrimidine + 5'-Deoxyadenosine + L-Methionine + Formate + CO (R03472, EC 4.1.99.17). Catalysed by phosphomethylpyrimidine synthase: BWI95_00695.
7) 4-Amino-2-methyl-5-(phosphooxymethyl)pyrimidine => 4-Amino-5-hydroxymethyl-2-methylpyrimidine diphosphate. ATP + 4-Amino-2-methyl-5-(phosphooxymethyl)pyrimidine <=> ADP + 4-Amino-5-hydroxymethyl-2-methylpyrimidine diphosphate (R04509, EC 2.7.4.7). Catalysed by hydroxymethylpyrimidine/phosphomethylpyrimidine kinase: BWI95_20315.
8) 4-Amino-5-hydroxymethyl-2-methylpyrimidine diphosphate + 2-(2-Carboxy-4-methylthiazol-5-yl)ethyl phosphate => Thiamin monophosphate. 4-Amino-5-hydroxymethyl-2-methylpyrimidine diphosphate + 2-(2-Carboxy-4-methylthiazol-5-yl)ethyl phosphate <=> Thiamin monophosphate + Diphosphate + CO2 (R10712, EC 2.5.1.3). Catalysed by thiamine-phosphate pyrophosphorylase: BWI95_00700.
9) Thiamin monophosphate => Thiamin diphosphate. ATP + Thiamin monophosphate <=> ADP + Thiamin diphosphate (R00617, EC 2.7.4.16). Catalysed by thiamine-monophosphate kinase: BWI95_11000.

[Thiamine salvage pathway, HMP/HET => TMP (module M00899, complete in this genome)]
1) 5-(2-Hydroxyethyl)-4-methylthiazole => 4-Methyl-5-(2-phosphooxyethyl)thiazole. ATP + 5-(2-Hydroxyethyl)-4-methylthiazole <=> ADP + 4-Methyl-5-(2-phosphooxyethyl)thiazole (R04448, EC 2.7.1.50). Catalysed by hydroxyethylthiazole kinase: BWI95_20320.
2) New starting compound: 4-Amino-5-hydroxymethyl-2-methylpyrimidine => 4-Amino-2-methyl-5-(phosphooxymethyl)pyrimidine. ATP + 4-Amino-5-hydroxymethyl-2-methylpyrimidine <=> ADP + 4-Amino-2-methyl-5-(phosphooxymethyl)pyrimidine (R03471, EC 2.7.1.49). Catalysed by hydroxymethylpyrimidine/phosphomethylpyrimidine kinase: BWI95_20315.
3) 4-Amino-2-methyl-5-(phosphooxymethyl)pyrimidine => 4-Amino-5-hydroxymethyl-2-methylpyrimidine diphosphate. Reaction R04509 (BWI95_20315), as in step 7 of module M00127.
4) 4-Amino-5-hydroxymethyl-2-methylpyrimidine diphosphate + 4-Methyl-5-(2-phosphooxyethyl)thiazole => Thiamin monophosphate. 4-Amino-5-hydroxymethyl-2-methylpyrimidine diphosphate + 4-Methyl-5-(2-phosphooxyethyl)thiazole <=> Diphosphate + Thiamin monophosphate (R03223, EC 2.5.1.3). Catalysed by thiamine-phosphate pyrophosphorylase: BWI95_00700.

[Further reactions]
* Thiamin monophosphate => Thiamine. Thiamin monophosphate + H2O <=> Thiamine + Orthophosphate (R02135, EC 3.1.3.1, 3.1.3.100). Catalysed by alkaline phosphatase: BWI95_10725; ribosome biogenesis GTPase / thiamine phosphate phosphatase: BWI95_03425.
* Thiamin diphosphate => Thiamin monophosphate. Thiamin diphosphate + H2O <=> Thiamin monophosphate + Orthophosphate (R00615, EC 3.6.1.-). Catalysed by ribosome biogenesis GTPase / thiamine phosphate phosphatase: BWI95_03425.
* Thiamin diphosphate => Thiamin triphosphate. Thiamin diphosphate + ADP <=> Thiamin triphosphate + AMP (R11319, EC 2.7.4.3). Catalysed by adenylate kinase: BWI95_11430.
* Thiamine => Thiamin monophosphate. ATP + Thiamine <=> ADP + Thiamin monophosphate (R02134, EC 2.7.1.89). Catalysed by thiamine kinase: BWI95_14330.
* D-Glyceraldehyde 3-phosphate + Pyruvate => 1-Deoxy-D-xylulose 5-phosphate. Pyruvate + D-Glyceraldehyde 3-phosphate <=> 1-Deoxy-D-xylulose 5-phosphate + CO2 (R05636, EC 2.2.1.7). Catalysed by 1-deoxy-D-xylulose-5-phosphate synthase: BWI95_11015.
* [Enzyme]-cysteine + L-Cysteine => [Enzyme]-S-sulfanylcysteine. [Enzyme]-cysteine + L-Cysteine <=> [Enzyme]-S-sulfanylcysteine + L-Alanine (R07460, EC 2.8.1.7). Catalysed by cysteine desulfurase: BWI95_00395.

[Modules complete in this genome]
* Thiamine biosynthesis, prokaryotes, AIR (+ DXP/tyrosine) => TMP/TPP (M00127)
* Thiamine salvage pathway, HMP/HET => TMP (M00899)
